GDP-L-fucose biosynthesis via de novo pathway in Xenopus laevis

Class: Nucleotide-sugar biosynthesis. Proteins placed by automatic annotation (unreviewed entries).

Sub-pathway: GDP-L-fucose from GDP-alpha-D-mannose
Step 1 of 2: GDP-mannose 4,6-dehydratase (EC 4.2.1.47). Genes: gmds.S (Q6GPT8), gmds.L (Q8AVI1)
  GDP-alpha-D-mannose = GDP-4-dehydro-alpha-D-rhamnose + H2O [RHEA:23820]
Step 2 of 2: GDP-L-fucose synthase (EC 1.1.1.271). Genes: LOC398450 (Q05AY9), gfus.L (A0A8J1L3Q8), LOC121395216 (A0A8J1L3S3)
  GDP-beta-L-fucose + NADP(+) = GDP-4-dehydro-alpha-D-rhamnose + NADPH + H(+) [RHEA:18885]

Not placed at a step:
Other members. Genes: gmds.L (A0A8J0PQ79), gmds.S (A0A8J0PW27), gfus.L (A0A8J1L3T5)
